Protein modification > targeting peptide maturation
Brassica rapa, MapMan bin assignment (PLAZA 5.0)

Identifier: 18.11
Parent bin: Protein modification
Child terms with annotated genes: Protein modification > targeting peptide maturation > endomembrane system (37); Protein modification > targeting peptide maturation > mitochondrion (19); Protein modification > targeting peptide maturation > plastid (12)

Protein modification > targeting peptide maturation > endomembrane system (37):
BraA01t00094Z, BraA01t00470Z, BraA01t01143Z, BraA01t03371Z, BraA01t03887Z, BraA02t08347Z, BraA02t08838Z, BraA03t09753Z, BraA03t10274Z, BraA03t11027Z, BraA03t11468Z, BraA03t12578Z, BraA03t15236Z, BraA04t16380Z, BraA04t16695Z, BraA04t18491Z, BraA04t18708Z, BraA05t19342Z, BraA05t19614Z, BraA05t20469Z, BraA05t20784Z, BraA05t22192Z, BraA05t23016Z, BraA06t23392Z, BraA06t23773Z,
BraA06t26673Z, BraA06t27214Z, BraA08t32259Z, BraA08t35532Z, BraA09t37179Z, BraA09t38009Z, BraA09t41150Z, BraA09t42258Z, BraA10t42315Z, BraA10t42699Z, BraA10t42709Z, BraA10t44842Z

Protein modification > targeting peptide maturation > mitochondrion (19):
- BraA10t44720Z
- BraA06t23425Z
- BraA01t04581Z
- BraA01t04631Z
- BraA03t13267Z
- BraA10t45172Z
- BraA06t23565Z
- BraA05t23120Z
- BraA01t00803Z
- BraA01t03617Z
- BraA08t35381Z
- BraA05t22128Z
- BraA05t20826Z
- BraA05t22770Z
- BraA01t04324Z
- BraA08t32286Z
- BraA03t09825Z
- BraA03t10903Z
- BraA05t23166Z

Protein modification > targeting peptide maturation > plastid (12):
BraA03t09604Z, BraA09t37577Z, BraA04t17846Z, BraA05t20555Z, BraA09t37833Z, BraA10t42807Z, BraA07t28561Z, BraA09t40507Z, BraA10t42640Z, BraA09t42012Z, BraA05t20264Z, BraA03t14160Z
